RNA biosynthesis > RNA polymerase II-dependent transcription > transcription co-activation > SAGA complex > HAT histone acetyltransferase module
Zoysia japonica ssp. nagirizaki, MapMan bin assignment (PLAZA 5.0)

Identifier: 15.3.4.3.1
Parent bin: RNA biosynthesis > RNA polymerase II-dependent transcription > transcription co-activation > SAGA complex
Child terms with annotated genes: RNA biosynthesis > RNA polymerase II-dependent transcription > transcription co-activation > SAGA complex > HAT histone acetyltransferase module > component ADA3 (2); RNA biosynthesis > RNA polymerase II-dependent transcription > transcription co-activation > SAGA complex > HAT histone acetyltransferase module > component SGF29 (2)

RNA biosynthesis > RNA polymerase II-dependent transcription > transcription co-activation > SAGA complex > HAT histone acetyltransferase module > component ADA3 (2):
- Zjn_sc00016.1.g06450.1.sm.mkhc
- Zjn_sc00115.1.g00250.1.sm.mkhc

RNA biosynthesis > RNA polymerase II-dependent transcription > transcription co-activation > SAGA complex > HAT histone acetyltransferase module > component SGF29 (2):
- Zjn_sc00010.1.g04240.1.sm.mkhc
- Zjn_sc00010.1.g04210.1.am.mkhc
